Organism: Paracoccus suum. Proteins placed by automatic annotation (unreviewed entries).

Member: lipid IVA 3-deoxy-D-manno-octulosonic acid transferase (EC 2.4.99.12). Genes: DRW48_04670 (A0A344PI65), DRW48_06640 (A0A344PJ56)
  lipid IVA (E. coli) + CMP-3-deoxy-beta-D-manno-octulosonate = alpha-Kdo-(2->6)-lipid IVA (E. coli) + CMP + H(+) [RHEA:28066]

Pathway: LPS core biosynthesis (bacterial outer membrane biogenesis) in Paracoccus suum.
